EMBL GEMs Nocardia acidivorans NBRC 108247: Galactose metabolism
Organism: Nocardia acidivorans NBRC 108247
3 reactions and 1 gene.
The model file names no subsystems; reactions are grouped by the subsystem or pathway that their identifiers have in BiGG, VMH, KEGG or MetaCyc, so a group may be only a fragment of its pathway.

reaction | equation | compartment | EC | gene rule | PMID
GALT: Galactose 1 phosphate uridylyltransferase | Alpha-D-Galactose 1-phosphate + H+ + UTP <-> Diphosphate + UDPgalactose | cytosol | 2.7.7.64 | WP_067566077.1 | -
GLCAASE3: Beta-glucuronidase (tryptophanyl) | H2O + Tryptophanyl-beta-D-glucuronide -> D-Glucuronate + H+ + L-Tryptophan | cytosol | - | - | -
GLCURT: Glucuronosyltransferase (tryptophanyl) | L-Tryptophan + UDP-D-glucuronate <-> UDP + Tryptophanyl-beta-D-glucuronide | cytosol | - | - | -